Glucan Metabolism in Spongiibacterium flavum DSM 22638
Subsystem of EMBL GEMs Spongiibacterium flavum DSM 22638, a genome-scale metabolic model of Spongiibacterium flavum DSM 22638. It holds 5 reactions and 4 genes.
The model file names no subsystems; reactions are grouped by the subsystem or pathway that their identifiers have in BiGG, VMH, KEGG or MetaCyc, so a group may be only a fragment of its pathway.

1. Glucan hydrolysis by beta-1,4- and beta-1,3 glucosidase
   3 H2O + Beta-1,3/1,4-glucan (Barley, n=4, Glc beta1->3,4 Glc) -> 4 D-Glucose  (cytosol)
   Genes: WP_073176155.1 or WP_073179238.1 or WP_084732488.1

2. Glucan hydrolysis by beta-1,4- and beta-1,3 glucosidase
   5 H2O + Beta-1,3/1,4-glucan (Barley, n=6, Glc beta1->3,4 Glc) -> 6 D-Glucose  (cytosol)
   Genes: WP_073176155.1 or WP_073179238.1 or WP_084732488.1

3. Glucan hydrolysis by beta-1,4- and beta-1,3 glucosidase
   249 H2O + Beta-1,3/1,4-glucan (Barley, n=1500, Glc beta1->3,4 Glc) -> 250 Beta-1,3/1,4-glucan (Barley, n=6, Glc beta1->3,4 Glc)  (extracellular space)
   Genes: WP_073179659.1

4. Glucan hydrolysis by beta-1,4- and beta-1,3 glucosidase
   309 H2O + Beta-1,3/1,4-glucan (Barley, n=1500, Glc beta1->3,4 Glc) -> 180 Beta-1,3/1,4-glucan (Barley, n=4, Glc beta1->3,4 Glc) + 130 Beta-1,3/1,4-glucan (Barley, n=6, Glc beta1->3,4 Glc)  (extracellular space)
   Genes: WP_073179659.1

5. Glucan hydrolysis by beta-1,4- and beta-1,3 glucosidase
   374 H2O + Beta-1,3/1,4-glucan (Barley, n=1500, Glc beta1->3,4 Glc) -> 375 Beta-1,3/1,4-glucan (Barley, n=4, Glc beta1->3,4 Glc)  (extracellular space)
   Genes: WP_073179659.1

Genes: WP_073176155.1, WP_073179238.1, WP_084732488.1, WP_073179659.1